Entner-Doudoroff pathway in Halohasta litchfieldiae tADL

Genome GCF_002788215.1 (Euryarchaeota); 1 of 1 orthologous groups present.

- Eda, 2-keto-3-deoxy-6-phosphogluconate aldolase (COG0800; EC 4.1.2.14): HALTADL_RS04315 (WP_089671691.1, 216 aa)
